Organism: Penicillium nalgiovense. Proteins placed by automatic annotation (unreviewed entries).

Sub-pathway: D-glyceraldehyde 3-phosphate and acetaldehyde from 2-deoxy-alpha-D-ribose 1-phosphate
Step 2 of 2: deoxyribose-phosphate aldolase (EC 4.1.2.4). Genes: PENNAL_c0011G10098 (A0A1V6YTL7)
  2-deoxy-D-ribose 5-phosphate = D-glyceraldehyde 3-phosphate + acetaldehyde [RHEA:12821]

Pathway: 2-deoxy-D-ribose 1-phosphate degradation (carbohydrate degradation) in Penicillium nalgiovense.
